Glycolysis / Gluconeogenesis in unclassified Clostridiales Family XIII. Incertae Sedis (metagenomic species pangenome msp_1291)
Subsystem of Gut microbiome atlas model msp_1291, a genome-scale metabolic model of unclassified Clostridiales Family XIII. Incertae Sedis (metagenomic species pangenome msp_1291). It holds 14 reactions.
The model file names no subsystems; reactions are grouped by the subsystem or pathway that their identifiers have in BiGG, VMH, KEGG or MetaCyc, so a group may be only a fragment of its pathway.

reaction | equation | compartment | EC | gene rule | PMID
2-Phospho-D-glycerate hydro-lyase | 2-Phospho-D-glycerate <=> H2O + Phosphoenolpyruvate | cytosol | 4.2.1.11 | - | -
ATP:pyruvate O2-phosphotransferase | ADP + Phosphoenolpyruvate => ATP + Pyruvate | cytosol | 2.7.1.40 | - | -
pyruvate:thiamin diphosphate acetaldehydetransferase | Pyruvate + TPP + H+ => CO2 + 2-Hydroxyethyl-ThPP | cytosol | 1.2.4.1, 2.2.1.6, 4.1.1.1 | - | -
pyruvate:ferredoxin 2-oxidoreductase (CoA-acetylating) | CoA + Pyruvate + 2 Oxidizedferredoxin => CO2 + Acetyl-CoA + 2 H+ + 2 Reducedferredoxin | cytosol | 1.2.7.1 | - | -
acetyl-CoA:enzyme N6-(dihydrolipoyl)lysine S-acetyltransferase | Acetyl-CoA + Dihydrolipoamide <=> CoA + S-Acetyldihydrolipoamide | cytosol | 2.3.1.12 | - | -
Ethanol:NADP+ oxidoreductase | NADP + Ethanol <=> NADPH + H+ + Acetaldehyde | cytosol | 1.1.1.2, 1.1.1.71 | - | -
Acetaldehyde:NAD+ oxidoreductase | H2O + NAD + Acetaldehyde => NADH + Acetate + 2 H+ | cytosol | 1.2.1.3, 1.2.1.5 | - | -
Ethanol:NAD+ oxidoreductase | NAD + Ethanol <=> NADH + H+ + Acetaldehyde | cytosol | 1.1.1.1, 1.1.1.71 | - | -
alpha-D-Glucose 1-phosphate 1,6-phosphomutase | Glucose-1-phosphate <=> D-glucose-6-phosphate | cytosol | 5.4.2.2, 5.4.2.5 | - | -
D-Glyceraldehyde-3-phosphate ketol-isomerase | Glyceraldehyde3-phosphate <=> Glycerone-phosphate | cytosol | 5.3.1.1 | - | -
D-glyceraldehyde 3-phosphate:NADP+ oxidoreductase | H2O + NADP + Glyceraldehyde3-phosphate => NADPH + 2 H+ + 3-Phosphoglycerate | cytosol | 1.2.1.9 | - | -
2-Phospho-D-glycerate 2,3-phosphomutase | 2-Phospho-D-glycerate <=> 3-Phosphoglycerate | cytosol | 5.4.2.1, 5.4.2.4 | - | -
D-Glyceraldehyde-3-phosphate:NAD+ oxidoreductase(phosphorylating) | NAD + Phosphate + Glyceraldehyde3-phosphate <=> NADH + 1,3-Bisphospho-D-glycerate | cytosol | 1.2.1.12, 1.2.1.13, 1.2.1.59 | - | -
ATP:3-phospho-D-glycerate 1-phosphotransferase | ADP + 1,3-Bisphospho-D-glycerate => ATP + H+ + 3-Phosphoglycerate | cytosol | 2.7.2.3 | - | -